EMBL GEMs Streptomyces coelicolor A3 2: Lysine metabolism
Organism: Streptomyces coelicolor A3 2
6 reactions and 6 genes.
The model file names no subsystems; reactions are grouped by the subsystem or pathway that their identifiers have in BiGG, VMH, KEGG or MetaCyc, so a group may be only a fragment of its pathway.

1. Lysine oxygenase, EC 1.13.12.2
   L-Lysine + O2 => CO2 + H+ + H2O + 5-Aminopentanamide  (cytosol)
   Genes: NP_625735.1

2. APENTAMAH, EC 3.5.1.30
   H2O + 5-Aminopentanamide => 5-Aminopentanoate + Ammonia  (cytosol)
   Genes: NP_625736.1

3. 5-aminopentanoate:2-oxoglutarate aminotransferase, EC 2.6.1.48
   2-Oxoglutarate + 5-Aminopentanoate <=> L-Glutamate + 5-Oxopentanoate  (cytosol)
   Genes: NP_733721.1

4. Glutarate-semialdehyde:NAD+ oxidoreductase, EC 1.2.1.20
   H2O + NAD+ + 5-Oxopentanoate => 2 H+ + NADH + Glutarate  (cytosol)
   Genes: NP_627939.1 or NP_733722.1

5. Glutaryl-CoA synthetase, EC 6.2.1.6
   ATP + CoA + Glutarate => ADP + Phosphate + Glutaryl-CoA  (cytosol)

6. Glutaryl-CoA dehydrogenase (citosol), EC 1.3.99.7
   FAD + H+ + Glutaryl-CoA => Crotonoyl-CoA + CO2 + FADH2  (cytosol)
   Genes: NP_626022.1

Genes: NP_625736.1, NP_733721.1, NP_626022.1, NP_625735.1, NP_627939.1, NP_733722.1